Organism: Sorghum bicolor
Source: MapMan bin assignment (PLAZA 5.0)

Genes assigned to this bin (1):
- LOC8060649 (ribosome biogenesis protein WDR12 homolog)

MapMan bin: Protein biosynthesis > ribosome biogenesis > large ribosomal subunit (LSU) > LSU processome > pre-60S ribosomal subunit nuclear assembly > PES-BOP1-WDR12 (PeBoW) complex > component WDR12
Identifier: 17.1.2.2.1.10.3
Parent bin: Protein biosynthesis > ribosome biogenesis > large ribosomal subunit (LSU) > LSU processome > pre-60S ribosomal subunit nuclear assembly > PES-BOP1-WDR12 (PeBoW) complex
